MapMan bin: RNA processing > organelle machinery > RNA modification
Species: Arabidopsis thaliana
Database: MapMan bin assignment (PLAZA 5.0)
Identifier: 16.11.3
Parent bin: RNA processing > organelle machinery
Child terms with annotated genes: RNA processing > organelle machinery > RNA modification > tRNA modification (2); RNA processing > organelle machinery > RNA modification > rRNA methylation (1); RNA processing > organelle machinery > RNA modification > C-to-U RNA editing (90); RNA processing > organelle machinery > RNA modification > A-to-I RNA editing (1)

RNA processing > organelle machinery > RNA modification > tRNA modification (2):
AT1G51310, AT1G78010

RNA processing > organelle machinery > RNA modification > rRNA methylation (1):
AT5G10910

RNA processing > organelle machinery > RNA modification > C-to-U RNA editing (90):
AT3G15590, AT4G18520, AT2G35030, MEF29, PPR596, AT1G25360, MEF18, RARE1, AT3G13880, AT3G25060, AT5G08305, AT1G19720, CRR28, AT1G55040, AT4G38010, AT3G22150, CRR21, OTP81, MEF14, MEF8S, AT4G32430, AT1G70650, AT1G32580, PDE247, OTP82,
AT3G14330, AT3G03580, OTP86, DOT4, MEF9, AT2G34370, AT5G06540, MORF9, AT4G14170, AT1G12850, AT1G29710, ECB2, AT3G18020, OTP87, LOI1, AT3G49740, MEF20, CRR22, RIP1, EMB2261, MEF8, MORF6, MEF22, MORF3, AT1G17630,
CRR2, GRP4, MORF4, AT3G02330, AHG11, VAR3, AT5G54580, OTP85, GR-RBP3, REME1, GR-RBP2, SLO2, OTP84, AT3G22690, AT4G14050, AT1G64310, AT4G37380, GR-RBP5, AT1G48570, AT3G09040, MEF7, MEF3, AT4G21300, MEF19, MORF1,
AT1G72530, CRR4, AT4G15720, SLO1, AT1G15480, EMB3103, AT5G53080, LPA66, MEF21, AT5G66520, PGN, AT2G15690, AT3G11460, MEF1, AT3G20930

RNA processing > organelle machinery > RNA modification > A-to-I RNA editing (1):
TADA
